DTMP biosynthesis via salvage pathway in Ladona fulva

Class: Pyrimidine metabolism. Proteins placed by automatic annotation (unreviewed entries).

Sub-pathway: dTMP from thymine
Step 1 of 2: thymidine phosphorylase (EC 2.4.2.4); pyrimidine-nucleoside phosphorylase (EC 2.4.2.2). Genes: J437_LFUL005855 (A0A8K0P3L6)
  thymidine + phosphate = 2-deoxy-alpha-D-ribose 1-phosphate + thymine [RHEA:16037]
